Organism: Actinidia chinensis
Source: MapMan bin assignment (PLAZA 5.0)

Channel component (6):
Actinidia12105 Actinidia19158 Actinidia23143 Actinidia23821 Actinidia29842 Actinidia34515

Regulator component MICU (4):
Actinidia04230 Actinidia04233 Actinidia14097 Actinidia28197

MapMan bin: Solute transport > channels > MCU calcium uniporter complex
Identifier: 24.3.15
Parent bin: Solute transport > channels
Child terms with annotated genes: Solute transport > channels > MCU calcium uniporter complex > channel component MCU (6); Solute transport > channels > MCU calcium uniporter complex > regulator component MICU (4)
